phaeogem Pelvetia canaliculata: Reactions with no subsystem (part 8 of 16)
Organism: Pelvetia canaliculata
1295 reactions and 4385 genes.

- H2O + a nucleoside triphosphate => phosphate + a nucleoside diphosphate + H+ in the cytosol. nucleoside-triphosphatase, encoded by (P_canaliculata_contig1399_5126_1) or (P_canaliculata_contig2031_10194_1) or (P_canaliculata_contig13057_3966_1) or (P_canaliculata_contig1195_2507_1) or (P_canaliculata_contig72_20750_1) or (P_canaliculata_contig69666_20436_1) or (P_canaliculata_contig7950_21627_1) or (P_canaliculata_contig85776_22385_1) or (P_canaliculata_contig135_4492_1) or (P_canaliculata_contig13079_3990_1) or (P_canaliculata_contig10217_344_1) or (P_canaliculata_contig36179_14984_1) or (P_canaliculata_contig36_14944_1) or (P_canaliculata_contig20808_10376_1) or (P_canaliculata_contig334_14341_1) or (P_canaliculata_contig413_16036_1) or (P_canaliculata_contig5560_18544_1) or (P_canaliculata_contig332_14276_1) or (P_canaliculata_contig7279_20836_1) or (P_canaliculata_contig3017_13557_1) or (P_canaliculata_contig7050_20544_1) or (P_canaliculata_contig2515_11989_1) or (P_canaliculata_contig12323_3051_1) or (P_canaliculata_contig10216_342_1) or (P_canaliculata_contig747_21071_1) or (P_canaliculata_contig16111_7561_1) or (P_canaliculata_contig11424_1831_1) or (P_canaliculata_contig22026_10839_1) or (P_canaliculata_contig3061_13669_1) or (P_canaliculata_contig21675_10704_1) or (P_canaliculata_contig93518_23359_1) or (P_canaliculata_contig62420_19568_1) or (P_canaliculata_contig9519_23538_1) or (P_canaliculata_contig65408_19943_1) or (P_canaliculata_contig920_23179_1) or (P_canaliculata_contig12042_2651_1) or (P_canaliculata_contig142716_5485_1) or (P_canaliculata_contig11191_1543_1) or (P_canaliculata_contig1252_3291_1) or (P_canaliculata_contig6091_19376_1) or (P_canaliculata_contig216_10676_1) or (P_canaliculata_contig23410_11350_1) or (P_canaliculata_contig4147_16081_1) or (P_canaliculata_contig110_1296_1) or (P_canaliculata_contig17404_8802_1) or (P_canaliculata_contig230_11205_1) or (P_canaliculata_contig21456_10622_1) or (P_canaliculata_contig4172_16148_1) or (P_canaliculata_contig2784_12845_1) or (P_canaliculata_contig9294_23296_1) or (P_canaliculata_contig6846_20291_1) or (P_canaliculata_contig7967_21648_1) or (P_canaliculata_contig25086_11966_1) or (P_canaliculata_contig37201_15220_1) or (P_canaliculata_contig4103_15986_1) or (P_canaliculata_contig506_17800_1) or (P_canaliculata_contig12552_3338_1) or (P_canaliculata_contig131246_4053_1) or (P_canaliculata_contig3283_14193_1) or (P_canaliculata_contig35_14704_1) or (P_canaliculata_contig19635_9835_1) or (P_canaliculata_contig44_16606_1) or (P_canaliculata_contig29805_13425_1) or (P_canaliculata_contig12930_3793_1) or (P_canaliculata_contig21238_10552_1) or (P_canaliculata_contig1652_7966_1) or (P_canaliculata_contig16818_8309_1) or (P_canaliculata_contig1657_8019_1) or (P_canaliculata_contig201_10099_1) or (P_canaliculata_contig10528_722_1) or (P_canaliculata_contig111068_1445_1) or (P_canaliculata_contig1216_2831_1) or (P_canaliculata_contig57795_18857_1) or (P_canaliculata_contig542_18343_1) or (P_canaliculata_contig104640_637_1) or (P_canaliculata_contig10127_215_1) or (P_canaliculata_contig11562_2007_1) or (P_canaliculata_contig56445_18655_1) or (P_canaliculata_contig133_4247_1) or (P_canaliculata_contig25990_12247_1) or (P_canaliculata_contig81362_21895_1) or (P_canaliculata_contig760_21214_1) or (P_canaliculata_contig2275_11089_1) or (P_canaliculata_contig9844_23947_1) or (P_canaliculata_contig4225_16274_1) or (P_canaliculata_contig83233_22117_1) or (P_canaliculata_contig5856_18989_1) or (P_canaliculata_contig32671_14158_1) or (P_canaliculata_contig54772_18441_1) or (P_canaliculata_contig569_18726_1) or (P_canaliculata_contig2002_10073_1) or (P_canaliculata_contig5550_18530_1) or (P_canaliculata_contig24_11546_1) or (P_canaliculata_contig19407_9745_1) or (P_canaliculata_contig1813_9194_1) or (P_canaliculata_contig5119_17895_1) or (P_canaliculata_contig62_19507_1) or (P_canaliculata_contig150_6295_1) or (P_canaliculata_contig34467_14603_1) or (P_canaliculata_contig9569_23586_1) or (P_canaliculata_contig88801_22738_1) or (P_canaliculata_contig17404_8803_1) or (P_canaliculata_contig3846_15483_1) or (P_canaliculata_contig1471_5948_1) or (P_canaliculata_contig23618_11414_1) or (P_canaliculata_contig1992_9971_1) or (P_canaliculata_contig3027_13591_1) or (P_canaliculata_contig22111_10866_1) or (P_canaliculata_contig19848_9945_1) or (P_canaliculata_contig4910_17547_1) or (P_canaliculata_contig47085_17215_1) or (P_canaliculata_contig18141_9197_1) or (P_canaliculata_contig9042_22973_1) or (P_canaliculata_contig11488_1898_1) or (P_canaliculata_contig500_17715_1) or (P_canaliculata_contig6889_20357_1) or (P_canaliculata_contig2892_13172_1) or (P_canaliculata_contig29169_13246_1) or (P_canaliculata_contig29_13198_1) or (P_canaliculata_contig21079_10479_1) or (P_canaliculata_contig4555_16895_1) or (P_canaliculata_contig1233_3057_1) or (P_canaliculata_contig5410_18328_1) or (P_canaliculata_contig15611_6989_1) or (P_canaliculata_contig898_22856_1) or (P_canaliculata_contig3661_15094_1) or (P_canaliculata_contig975_23833_1) or (P_canaliculata_contig1471_5951_1) or (P_canaliculata_contig2545_12096_1) or (P_canaliculata_contig20000_10063_1) or (P_canaliculata_contig5683_18714_1) or (P_canaliculata_contig5476_18440_1) or (P_canaliculata_contig33458_14363_1) or (P_canaliculata_contig1566_7056_1) or (P_canaliculata_contig130328_3939_1) or (P_canaliculata_contig5383_18273_1) or (P_canaliculata_contig11270_1631_1) or (P_canaliculata_contig31518_13899_1) or (P_canaliculata_contig372_15211_1) or (P_canaliculata_contig1383_4922_1) or (P_canaliculata_contig1616_7619_1) or (P_canaliculata_contig3635_15033_1) or (P_canaliculata_contig26869_12494_1) or (P_canaliculata_contig2542_12086_1) or (P_canaliculata_contig137_4756_1) or (P_canaliculata_contig23466_11370_1) or (P_canaliculata_contig12516_3283_1) or (P_canaliculata_contig2452_11723_1) or (P_canaliculata_contig2027_10163_1) or (P_canaliculata_contig6525_19927_1) or (P_canaliculata_contig17986_9110_1) or (P_canaliculata_contig5534_18509_1) or (P_canaliculata_contig23499_11379_1) or (P_canaliculata_contig2172_10721_1) or (P_canaliculata_contig10901_1173_1) or (P_canaliculata_contig7098_20613_1) or (P_canaliculata_contig3662_15099_1) or (P_canaliculata_contig4645_17077_1) or (P_canaliculata_contig116843_2182_1) or (P_canaliculata_contig201_10097_1) or (P_canaliculata_contig4758_17313_1) or (P_canaliculata_contig102_294_1) or (P_canaliculata_contig6_19244_1) or (P_canaliculata_contig5706_18772_1) or (P_canaliculata_contig19600_9821_1) or (P_canaliculata_contig8_21682_1) or (P_canaliculata_contig158_7208_1) or (P_canaliculata_contig10587_788_1) or (P_canaliculata_contig657_19971_1) or (P_canaliculata_contig21726_10723_1) or (P_canaliculata_contig3370_14435_1) or (P_canaliculata_contig3232_14083_1) or (P_canaliculata_contig127237_3534_1) or (P_canaliculata_contig15791_7198_1) or (P_canaliculata_contig197_9875_1) or (P_canaliculata_contig123082_3037_1) or (P_canaliculata_contig9045_22978_1) or (P_canaliculata_contig27672_12768_1) or (P_canaliculata_contig16427_7875_1) or (P_canaliculata_contig24303_11651_1) or (P_canaliculata_contig2_10009_1) or (P_canaliculata_contig3549_14817_1) or (P_canaliculata_contig14423_5667_1) or (P_canaliculata_contig384_15458_1) or (P_canaliculata_contig6200_19521_1) or (P_canaliculata_contig107826_1023_1) or (P_canaliculata_contig191_9623_1) or (P_canaliculata_contig975_23838_1) or (P_canaliculata_contig5503_18474_1) or (P_canaliculata_contig14848_6130_1) or (P_canaliculata_contig9818_23918_1) or (P_canaliculata_contig4448_16706_1) or (P_canaliculata_contig16007_7457_1) or (P_canaliculata_contig334_14352_1) or (P_canaliculata_contig10943_1216_1) or (P_canaliculata_contig23614_11413_1) or (P_canaliculata_contig1310_4013_1) or (P_canaliculata_contig2223_10919_1) or (P_canaliculata_contig1086_1128_1) or (P_canaliculata_contig32287_14073_1) or (P_canaliculata_contig24273_11637_1) or (P_canaliculata_contig43_16414_1) or (P_canaliculata_contig44343_16683_1) or (P_canaliculata_contig82929_22065_1) or (P_canaliculata_contig32_13996_1) or (P_canaliculata_contig43878_16577_1) or (P_canaliculata_contig1_40_1) or (P_canaliculata_contig4_15772_1) or (P_canaliculata_contig56_18588_1) or (P_canaliculata_contig8763_22625_1) or (P_canaliculata_contig1736_8781_1) or (P_canaliculata_contig19500_9778_1) or (P_canaliculata_contig32922_14207_1) or (P_canaliculata_contig11577_2029_1) or (P_canaliculata_contig21858_10755_1) or (P_canaliculata_contig18761_9441_1) or (P_canaliculata_contig898_22857_1) or (P_canaliculata_contig159403_7361_1) or (P_canaliculata_contig4602_16988_1) or (P_canaliculata_contig12792_3612_1) or (P_canaliculata_contig3172_13952_1) or (P_canaliculata_contig10844_1110_1) or (P_canaliculata_contig207_10334_1) or (P_canaliculata_contig3133_13850_1) or (P_canaliculata_contig164442_7889_1) or (P_canaliculata_contig1_30_1) or (P_canaliculata_contig11301_1671_1) or (P_canaliculata_contig1_29_1) or (P_canaliculata_contig81606_21922_1) or (P_canaliculata_contig57884_18869_1) or (P_canaliculata_contig171_8647_1) or (P_canaliculata_contig11664_2159_1) or (P_canaliculata_contig25_11919_1) or (P_canaliculata_contig569_18736_1) or (P_canaliculata_contig23_11197_1) or (P_canaliculata_contig39893_15714_1) or (P_canaliculata_contig32650_14155_1) or (P_canaliculata_contig604_19316_1) or (P_canaliculata_contig104760_658_1) or (P_canaliculata_contig52267_18085_1) or (P_canaliculata_contig38862_15547_1) or (P_canaliculata_contig2328_11315_1) or (P_canaliculata_contig12357_3083_1) or (P_canaliculata_contig653_19929_1) or (P_canaliculata_contig1607_7513_1) or (P_canaliculata_contig64_19772_1) or (P_canaliculata_contig6042_19317_1) or (P_canaliculata_contig4170_16143_1) or (P_canaliculata_contig105_679_1) or (P_canaliculata_contig586_19005_1) or (P_canaliculata_contig21551_10661_1) or (P_canaliculata_contig56_18596_1) or (P_canaliculata_contig240_11551_1) or (P_canaliculata_contig3171_13945_1) or (P_canaliculata_contig10613_820_1) or (P_canaliculata_contig2909_13222_1) or (P_canaliculata_contig80_21718_1) or (P_canaliculata_contig51_17853_1) or (P_canaliculata_contig7439_21028_1) or (P_canaliculata_contig17057_8590_1) or (P_canaliculata_contig1997_9989_1) or (P_canaliculata_contig1195_2506_1) or (P_canaliculata_contig72_20748_1) or (P_canaliculata_contig10528_721_1) or (P_canaliculata_contig23750_11460_1) or (P_canaliculata_contig42454_16304_1) or (P_canaliculata_contig1895_9543_1) or (P_canaliculata_contig1_22_1) or (P_canaliculata_contig19385_9731_1) or (P_canaliculata_contig133_4249_1) or (P_canaliculata_contig145818_5806_1) or (P_canaliculata_contig221_10862_1) or (P_canaliculata_contig18294_9251_1) or (P_canaliculata_contig30372_13606_1) or (P_canaliculata_contig14008_5179_1) or (P_canaliculata_contig8684_22516_1) or (P_canaliculata_contig5934_19135_1) or (P_canaliculata_contig5009_17729_1) or (P_canaliculata_contig493_17572_1) or (P_canaliculata_contig33636_14414_1) or (P_canaliculata_contig1140_1803_1) or (P_canaliculata_contig1881_9480_1) or (P_canaliculata_contig179_9065_1) or (P_canaliculata_contig3421_14563_1) or (P_canaliculata_contig52903_18160_1) or (P_canaliculata_contig2589_12207_1) or (P_canaliculata_contig46974_17174_1) or (P_canaliculata_contig1983_9939_1) or (P_canaliculata_contig97_23765_1) or (P_canaliculata_contig55793_18562_1) or (P_canaliculata_contig224_10980_1) or (P_canaliculata_contig135742_4585_1) or (P_canaliculata_contig77166_21371_1) or (P_canaliculata_contig8461_22263_1) or (P_canaliculata_contig3661_15091_1) or (P_canaliculata_contig328_14180_1) or (P_canaliculata_contig192_9667_1) or (P_canaliculata_contig4648_17082_1) or (P_canaliculata_contig6614_20019_1) or (P_canaliculata_contig18765_9445_1) or (P_canaliculata_contig28_12898_1) or (P_canaliculata_contig5106_17871_1) or (P_canaliculata_contig57_18758_1) or (P_canaliculata_contig4621_17028_1) or (P_canaliculata_contig13300_4263_1) or (P_canaliculata_contig57_18764_1) or (P_canaliculata_contig1500_6299_1) or (P_canaliculata_contig447_16753_1) or (P_canaliculata_contig26855_12489_1) or (P_canaliculata_contig1900_9588_1) or (P_canaliculata_contig132768_4223_1) or (P_canaliculata_contig108_1048_1) or (P_canaliculata_contig54_18292_1) or (P_canaliculata_contig7217_20771_1) or (P_canaliculata_contig2091_10407_1) or (P_canaliculata_contig32141_14039_1) or (P_canaliculata_contig2268_11062_1) or (P_canaliculata_contig336_14401_1) or (P_canaliculata_contig12455_3212_1) or (P_canaliculata_contig27764_12788_1) or (P_canaliculata_contig3682_15129_1) or (P_canaliculata_contig961_23649_1) or (P_canaliculata_contig6724_20158_1) or (P_canaliculata_contig17797_9009_1) or (P_canaliculata_contig102_295_1) or (P_canaliculata_contig2065_10302_1) or (P_canaliculata_contig1895_9544_1) or (P_canaliculata_contig4149_16086_1) or (P_canaliculata_contig13_3887_1) or (P_canaliculata_contig72_20752_1) or (P_canaliculata_contig17245_8746_1) or (P_canaliculata_contig742_21002_1) or (P_canaliculata_contig17930_9091_1) or (P_canaliculata_contig45761_16937_1) or (P_canaliculata_contig1396_5084_1) or (P_canaliculata_contig1_32_1) or (P_canaliculata_contig2723_12620_1) or (P_canaliculata_contig104934_670_1) or (P_canaliculata_contig72_20749_1) or (P_canaliculata_contig14306_5538_1) or (P_canaliculata_contig116_2066_1) or (P_canaliculata_contig203_10178_1) or (P_canaliculata_contig133_4248_1) or (P_canaliculata_contig6551_19957_1) or (P_canaliculata_contig105166_700_1) or (P_canaliculata_contig7755_21424_1) or (P_canaliculata_contig1144_1848_1) or (P_canaliculata_contig408_15940_1) or (P_canaliculata_contig81_21847_1) or (P_canaliculata_contig778_21461_1) or (P_canaliculata_contig1953_9788_1) or (P_canaliculata_contig3264_14152_1) or (P_canaliculata_contig1373_4805_1) or (P_canaliculata_contig3305_14231_1) or (P_canaliculata_contig14185_5382_1) or (P_canaliculata_contig136379_4674_1) or (P_canaliculata_contig140_5170_1) or (P_canaliculata_contig13_3885_1) or (P_canaliculata_contig637_19745_1) or (P_canaliculata_contig72632_20825_1) or (P_canaliculata_contig773_21388_1) or (P_canaliculata_contig375_15276_1) or (P_canaliculata_contig3226_14067_1) or (P_canaliculata_contig13787_4861_1) or (P_canaliculata_contig800_21723_1) or (P_canaliculata_contig13191_4132_1) or (P_canaliculata_contig8_21703_1) or (P_canaliculata_contig157861_7190_1) or (P_canaliculata_contig8368_22178_1) or (P_canaliculata_contig9957_24068_1) or (P_canaliculata_contig136725_4712_1) or (P_canaliculata_contig147949_6060_1) or (P_canaliculata_contig3556_14829_1) or (P_canaliculata_contig409_15963_1) or (P_canaliculata_contig126552_3457_1) or (P_canaliculata_contig891_22782_1) or (P_canaliculata_contig815_21915_1) or (P_canaliculata_contig280_12908_1) or (P_canaliculata_contig475_17303_1) or (P_canaliculata_contig1774_8981_1) or (P_canaliculata_contig415_16096_1) or (P_canaliculata_contig96745_23709_1) or (P_canaliculata_contig7832_21525_1) or (P_canaliculata_contig5499_18466_1) or (P_canaliculata_contig185_9335_1) or (P_canaliculata_contig6889_20356_1) or (P_canaliculata_contig481_17385_1) or (P_canaliculata_contig2806_12931_1) or (P_canaliculata_contig14584_5809_1) or (P_canaliculata_contig17321_8769_1) or (P_canaliculata_contig115246_1939_1) or (P_canaliculata_contig5443_18399_1) or (P_canaliculata_contig1195_2508_1) or (P_canaliculata_contig7339_20902_1) or (P_canaliculata_contig581_18921_1) or (P_canaliculata_contig4919_17557_1) or (P_canaliculata_contig20331_10204_1) or (P_canaliculata_contig858_22396_1) or (P_canaliculata_contig1041_561_1) or (P_canaliculata_contig3467_14649_1) or (P_canaliculata_contig64268_19811_1) or (P_canaliculata_contig2186_10756_1) or (P_canaliculata_contig487_17466_1) or (P_canaliculata_contig468_17145_1) or (P_canaliculata_contig5991_19209_1) or (P_canaliculata_contig731_20864_1) or (P_canaliculata_contig1607_7516_1) or (P_canaliculata_contig3555_14828_1) or (P_canaliculata_contig121713_2848_1) or (P_canaliculata_contig27350_12669_1) or (P_canaliculata_contig11001_1310_1) or (P_canaliculata_contig9525_23549_1) or (P_canaliculata_contig29952_13452_1) or (P_canaliculata_contig16595_8047_1) or (P_canaliculata_contig22838_11124_1) or (P_canaliculata_contig4431_16676_1) or (P_canaliculata_contig24869_11849_1) or (P_canaliculata_contig5044_17776_1) or (P_canaliculata_contig5586_18567_1) or (P_canaliculata_contig5169_17989_1) or (P_canaliculata_contig2613_12306_1) or (P_canaliculata_contig3036_13605_1) or (P_canaliculata_contig11542_1968_1) or (P_canaliculata_contig653_19930_1) or (P_canaliculata_contig9849_23954_1) or (P_canaliculata_contig876_22613_1) or (P_canaliculata_contig2465_11763_1) or (P_canaliculata_contig673_20163_1) or (P_canaliculata_contig3421_14562_1) or (P_canaliculata_contig6084_19370_1) or (P_canaliculata_contig475_17302_1) or (P_canaliculata_contig26855_12490_1) or (P_canaliculata_contig1290_3756_1) or (P_canaliculata_contig1145_1861_1) or (P_canaliculata_contig379_15352_1) or (P_canaliculata_contig37_15167_1) or (P_canaliculata_contig1130_1670_1) or (P_canaliculata_contig43464_16509_1) or (P_canaliculata_contig653_19931_1) or (P_canaliculata_contig820_21957_1) or (P_canaliculata_contig4099_15976_1) or (P_canaliculata_contig5815_18934_1) or (P_canaliculata_contig4_15765_1) or (P_canaliculata_contig3133_13851_1) or (P_canaliculata_contig8177_21936_1) or (P_canaliculata_contig22026_10840_1) or (P_canaliculata_contig25933_12230_1) or (P_canaliculata_contig37218_15223_1) or (P_canaliculata_contig8734_22575_1) or (P_canaliculata_contig493_17573_1) or (P_canaliculata_contig3382_14461_1) or (P_canaliculata_contig52958_18165_1) or (P_canaliculata_contig2275_11091_1) or (P_canaliculata_contig211_10499_1) or (P_canaliculata_contig71_20623_1) or (P_canaliculata_contig1297_3845_1) or (P_canaliculata_contig332_14266_1) or (P_canaliculata_contig33221_14282_1) or (P_canaliculata_contig1598_7409_1) or (P_canaliculata_contig13884_4980_1) or (P_canaliculata_contig141_5284_1) or (P_canaliculata_contig3018_13567_1) or (P_canaliculata_contig262_12329_1) or (P_canaliculata_contig9070_23021_1) or (P_canaliculata_contig12_2575_1) or (P_canaliculata_contig3499_14695_1) or (P_canaliculata_contig4706_17208_1) or (P_canaliculata_contig15639_7025_1) or (P_canaliculata_contig1407_5250_1) or (P_canaliculata_contig662_20037_1) or (P_canaliculata_contig39897_15715_1) or (P_canaliculata_contig8457_22258_1) or (P_canaliculata_contig179_9070_1) or (P_canaliculata_contig5317_18195_1) or (P_canaliculata_contig12249_2957_1) or (P_canaliculata_contig14617_5857_1) or (P_canaliculata_contig140564_5230_1) or (P_canaliculata_contig2502_11946_1) or (P_canaliculata_contig28921_13174_1) or (P_canaliculata_contig6362_19732_1) or (P_canaliculata_contig5090_17843_1) or (P_canaliculata_contig6_19233_1) or (P_canaliculata_contig20149_10119_1) or (P_canaliculata_contig289_13162_1) or (P_canaliculata_contig8196_21954_1) or (P_canaliculata_contig11656_2144_1) or (P_canaliculata_contig1740_8795_1) or (P_canaliculata_contig77104_21362_1) or (P_canaliculata_contig4655_17088_1) or (P_canaliculata_contig186_9384_1) or (P_canaliculata_contig11569_2013_1) or (P_canaliculata_contig63147_19683_1) or (P_canaliculata_contig4476_16780_1) or (P_canaliculata_contig1521_6569_1) or (P_canaliculata_contig6818_20267_1) or (P_canaliculata_contig2269_11068_1) or (P_canaliculata_contig11574_2022_1) or (P_canaliculata_contig1921_9669_1) or (P_canaliculata_contig27835_12841_1) or (P_canaliculata_contig101340_224_1) or (P_canaliculata_contig6824_20276_1) or (P_canaliculata_contig185_9333_1) or (P_canaliculata_contig259_12213_1) or (P_canaliculata_contig2207_10849_1) or (P_canaliculata_contig15856_7270_1) or (P_canaliculata_contig153230_6691_1) or (P_canaliculata_contig12668_3470_1) or (P_canaliculata_contig463_17038_1) or (P_canaliculata_contig27319_12660_1) or (P_canaliculata_contig18588_9368_1) or (P_canaliculata_contig77841_21469_1) or (P_canaliculata_contig14617_5858_1) or (P_canaliculata_contig27072_12568_1) or (P_canaliculata_contig2723_12616_1) or (P_canaliculata_contig31618_13922_1) or (P_canaliculata_contig30420_13637_1) or (P_canaliculata_contig3331_14319_1) or (P_canaliculata_contig626_19592_1) or (P_canaliculata_contig7903_21584_1) or (P_canaliculata_contig2658_12418_1) or (P_canaliculata_contig1652_7965_1) or (P_canaliculata_contig1325_4195_1) or (P_canaliculata_contig1220_2905_1) or (P_canaliculata_contig8993_22877_1) or (P_canaliculata_contig6550_19956_1) or (P_canaliculata_contig2032_10196_1) or (P_canaliculata_contig23659_11424_1) or (P_canaliculata_contig706_20558_1) or (P_canaliculata_contig35725_14875_1) or (P_canaliculata_contig24841_11840_1) or (P_canaliculata_contig1358_4593_1) or (P_canaliculata_contig160_7439_1) or (P_canaliculata_contig14014_5190_1) or (P_canaliculata_contig91125_23068_1) or (P_canaliculata_contig2486_11848_1) or (P_canaliculata_contig250_11929_1) or (P_canaliculata_contig20002_10065_1) or (P_canaliculata_contig1500_6303_1) or (P_canaliculata_contig2091_10408_1) or (P_canaliculata_contig15937_7352_1) or (P_canaliculata_contig28353_13028_1) or (P_canaliculata_contig1881_9479_1) or (P_canaliculata_contig30748_13700_1) or (P_canaliculata_contig704_20537_1) or (P_canaliculata_contig11693_2190_1) or (P_canaliculata_contig4815_17407_1) or (P_canaliculata_contig142976_5510_1) or (P_canaliculata_contig4609_17009_1) or (P_canaliculata_contig26277_12350_1) or (P_canaliculata_contig20_10040_1) or (P_canaliculata_contig1006_131_1) or (P_canaliculata_contig8032_21763_1) or (P_canaliculata_contig58716_19024_1) or (P_canaliculata_contig10619_827_1) or (P_canaliculata_contig1167_2169_1) or (P_canaliculata_contig38755_15529_1) or (P_canaliculata_contig10574_776_1) or (P_canaliculata_contig14_5137_1) or (P_canaliculata_contig43555_16521_1) or (P_canaliculata_contig876_22617_1) or (P_canaliculata_contig1_2_1) or (P_canaliculata_contig4873_17477_1) or (P_canaliculata_contig3553_14822_1) or (P_canaliculata_contig7274_20830_1) or (P_canaliculata_contig11010_1329_1) or (P_canaliculata_contig3133_13849_1) or (P_canaliculata_contig24817_11831_1) or (P_canaliculata_contig170777_8621_1) or (P_canaliculata_contig50447_17778_1) or (P_canaliculata_contig4767_17322_1) or (P_canaliculata_contig1882_9485_1) or (P_canaliculata_contig20061_10079_1) or (P_canaliculata_contig4080_15946_1) or (P_canaliculata_contig42_16215_1) or (P_canaliculata_contig2430_11648_1) or (P_canaliculata_contig15411_6786_1) or (P_canaliculata_contig16697_8178_1) or (P_canaliculata_contig15184_6531_1) or (P_canaliculata_contig8734_22576_1) or (P_canaliculata_contig12191_2881_1) or (P_canaliculata_contig83_22076_1) or (P_canaliculata_contig11883_2411_1) or (P_canaliculata_contig77_21330_1) or (P_canaliculata_contig31646_13934_1) or (P_canaliculata_contig11307_1683_1) or (P_canaliculata_contig49_17535_1) or (P_canaliculata_contig3224_14061_1) or (P_canaliculata_contig1837_9280_1) or (P_canaliculata_contig6293_19633_1) or (P_canaliculata_contig6545_19950_1) or (P_canaliculata_contig905_22987_1) or (P_canaliculata_contig976_23859_1) or (P_canaliculata_contig473_17259_1) or (P_canaliculata_contig7780_21465_1) or (P_canaliculata_contig169_8398_1) or (P_canaliculata_contig17466_8836_1) or (P_canaliculata_contig528_18143_1) or (P_canaliculata_contig1474_5990_1) or (P_canaliculata_contig12498_3258_1) or (P_canaliculata_contig1310_4016_1) or (P_canaliculata_contig273_12646_1) or (P_canaliculata_contig563_18638_1) or (P_canaliculata_contig1513_6460_1) or (P_canaliculata_contig9183_23162_1) or (P_canaliculata_contig1607_7514_1) or (P_canaliculata_contig11579_2031_1) or (P_canaliculata_contig169_8396_1) or (P_canaliculata_contig20694_10328_1) or (P_canaliculata_contig16012_7464_1) or (P_canaliculata_contig62203_19540_1) or (P_canaliculata_contig415_16094_1) or (P_canaliculata_contig9795_23891_1) or (P_canaliculata_contig543_18373_1) or (P_canaliculata_contig49_17536_1) or (P_canaliculata_contig4733_17273_1) or (P_canaliculata_contig59_19089_1) or (P_canaliculata_contig16596_8048_1) or (P_canaliculata_contig13136_4068_1) or (P_canaliculata_contig32949_14216_1) or (P_canaliculata_contig3816_15412_1) or (P_canaliculata_contig33454_14362_1) or (P_canaliculata_contig23275_11314_1) or (P_canaliculata_contig17466_8835_1) or (P_canaliculata_contig2774_12783_1) or (P_canaliculata_contig74188_20998_1) or (P_canaliculata_contig3977_15692_1) or (P_canaliculata_contig372_15214_1) or (P_canaliculata_contig51_17857_1) or (P_canaliculata_contig23859_11493_1) or (P_canaliculata_contig48_17365_1) or (P_canaliculata_contig22718_11074_1) or (P_canaliculata_contig3086_13726_1) or (P_canaliculata_contig24540_11727_1) or (P_canaliculata_contig3012_13547_1) or (P_canaliculata_contig24833_11839_1) or (P_canaliculata_contig4383_16563_1) or (P_canaliculata_contig29561_13373_1) or (P_canaliculata_contig540_18306_1) or (P_canaliculata_contig487_17469_1) or (P_canaliculata_contig1706_8598_1) or (P_canaliculata_contig8324_22118_1) or (P_canaliculata_contig4501_16841_1) or (P_canaliculata_contig332_14275_1) or (P_canaliculata_contig8954_22826_1) or (P_canaliculata_contig4926_17567_1) or (P_canaliculata_contig54612_18425_1) or (P_canaliculata_contig22010_10836_1) or (P_canaliculata_contig52523_18113_1) or (P_canaliculata_contig18697_9415_1) or (P_canaliculata_contig81_21846_1) or (P_canaliculata_contig26932_12535_1) or (P_canaliculata_contig3232_14085_1) or (P_canaliculata_contig1984_9942_1) or (P_canaliculata_contig197_9877_1) or (P_canaliculata_contig10040_102_1) or (P_canaliculata_contig1531_6679_1) or (P_canaliculata_contig5007_17724_1) or (P_canaliculata_contig815_21909_1) or (P_canaliculata_contig4080_15947_1) or (P_canaliculata_contig346_14631_1) or (P_canaliculata_contig19262_9692_1) or (P_canaliculata_contig8887_22745_1) or (P_canaliculata_contig1881_9478_1) or (P_canaliculata_contig2587_12200_1) or (P_canaliculata_contig18113_9189_1) or (P_canaliculata_contig5457_18416_1) or (P_canaliculata_contig38862_15546_1) or (P_canaliculata_contig21066_10474_1) or (P_canaliculata_contig985_23959_1) or (P_canaliculata_contig5829_18949_1) or (P_canaliculata_contig15090_6398_1) or (P_canaliculata_contig61578_19448_1) or (P_canaliculata_contig2_9997_1) or (P_canaliculata_contig8530_22329_1) or (P_canaliculata_contig7355_20924_1) or (P_canaliculata_contig135_4494_1) or (P_canaliculata_contig260_12272_1) or (P_canaliculata_contig568_18705_1) or (P_canaliculata_contig146295_5868_1) or (P_canaliculata_contig626_19591_1) or (P_canaliculata_contig437_16540_1) or (P_canaliculata_contig25225_12017_1) or (P_canaliculata_contig6055_19333_1) or (P_canaliculata_contig2570_12163_1) or (P_canaliculata_contig1892_9534_1) or (P_canaliculata_contig82766_22041_1) or (P_canaliculata_contig2048_10254_1) or (P_canaliculata_contig2542_12085_1) or (P_canaliculata_contig41541_16109_1) or (P_canaliculata_contig2_10027_1) or (P_canaliculata_contig2666_12440_1) or (P_canaliculata_contig35093_14732_1) or (P_canaliculata_contig161793_7633_1) or (P_canaliculata_contig102_306_1) or (P_canaliculata_contig18947_9541_1) or (P_canaliculata_contig1046_627_1) or (P_canaliculata_contig10040_101_1) or (P_canaliculata_contig815_21918_1) or (P_canaliculata_contig7228_20780_1) or (P_canaliculata_contig475_17301_1) or (P_canaliculata_contig7824_21514_1) or (P_canaliculata_contig48_17361_1) or (P_canaliculata_contig15090_6399_1) or (P_canaliculata_contig8486_22286_1) or (P_canaliculata_contig126952_3502_1) or (P_canaliculata_contig1783_9029_1) or (P_canaliculata_contig127775_3605_1) or (P_canaliculata_contig56128_18613_1) or (P_canaliculata_contig29999_13468_1) or (P_canaliculata_contig2031_10195_1) or (P_canaliculata_contig4706_17206_1) or (P_canaliculata_contig37_15165_1) or (P_canaliculata_contig23582_11404_1) or (P_canaliculata_contig4572_16931_1) or (P_canaliculata_contig14610_5842_1) or (P_canaliculata_contig4_15758_1) or (P_canaliculata_contig28047_12929_1) or (P_canaliculata_contig3950_15652_1) or (P_canaliculata_contig20308_10192_1) or (P_canaliculata_contig1683_8324_1) or (P_canaliculata_contig13988_5122_1) or (P_canaliculata_contig3508_14727_1) or (P_canaliculata_contig15865_7279_1) or (P_canaliculata_contig54837_18447_1) or (P_canaliculata_contig14_5138_1) or (P_canaliculata_contig74417_21032_1) or (P_canaliculata_contig2218_10884_1) or (P_canaliculata_contig12389_3119_1) or (P_canaliculata_contig29459_13341_1) or (P_canaliculata_contig17308_8765_1) or (P_canaliculata_contig24308_11653_1) or (P_canaliculata_contig4565_16913_1) or (P_canaliculata_contig22905_11154_1) or (P_canaliculata_contig10517_701_1) or (P_canaliculata_contig336_14405_1) or (P_canaliculata_contig12470_3226_1) or (P_canaliculata_contig725_20808_1) or (P_canaliculata_contig6886_20351_1) or (P_canaliculata_contig3962_15673_1) or (P_canaliculata_contig447_16760_1) or (P_canaliculata_contig21895_10767_1) or (P_canaliculata_contig55417_18521_1) or (P_canaliculata_contig1531_6675_1) or (P_canaliculata_contig155122_6886_1) or (P_canaliculata_contig4156_16112_1) or (P_canaliculata_contig111692_1519_1) or (P_canaliculata_contig463_17043_1) or (P_canaliculata_contig239_11513_1) or (P_canaliculata_contig2512_11976_1) or (P_canaliculata_contig145714_5799_1) or (P_canaliculata_contig23695_11443_1) or (P_canaliculata_contig13402_4375_1) or (P_canaliculata_contig9052_22993_1) or (P_canaliculata_contig8165_21926_1) or (P_canaliculata_contig5207_18064_1) or (P_canaliculata_contig6_19252_1) or (P_canaliculata_contig65727_19974_1) or (P_canaliculata_contig1383_4921_1) or (P_canaliculata_contig36_14931_1) or (P_canaliculata_contig760_21213_1) or (P_canaliculata_contig30233_13583_1) or (P_canaliculata_contig276_12753_1) or (P_canaliculata_contig11800_2319_1) or (P_canaliculata_contig1153_1948_1) or (P_canaliculata_contig18597_9372_1) or (P_canaliculata_contig2193_10801_1) or (P_canaliculata_contig6666_20073_1) or (P_canaliculata_contig581_18922_1) or (P_canaliculata_contig20_10042_1) or (P_canaliculata_contig27279_12638_1) or (P_canaliculata_contig2_10024_1) or (P_canaliculata_contig21697_10710_1) or
(continued) (P_canaliculata_contig26943_12537_1) or (P_canaliculata_contig2879_13129_1) or (P_canaliculata_contig3316_14249_1) or (P_canaliculata_contig125_3261_1) or (P_canaliculata_contig150_6296_1) or (P_canaliculata_contig13467_4454_1) or (P_canaliculata_contig9376_23380_1) or (P_canaliculata_contig39350_15631_1) or (P_canaliculata_contig24094_11573_1) or (P_canaliculata_contig45_16830_1) or (P_canaliculata_contig20547_10276_1) or (P_canaliculata_contig45059_16843_1) or (P_canaliculata_contig51143_17884_1) or (P_canaliculata_contig704_20532_1) or (P_canaliculata_contig999_24103_1) or (P_canaliculata_contig2962_13384_1) or (P_canaliculata_contig53_18172_1) or (P_canaliculata_contig11968_2537_1) or (P_canaliculata_contig121_2738_1) or (P_canaliculata_contig430_16419_1) or (P_canaliculata_contig14176_5374_1) or (P_canaliculata_contig37343_15249_1) or (P_canaliculata_contig1216_2827_1) or (P_canaliculata_contig37841_15343_1) or (P_canaliculata_contig38755_15530_1) or (P_canaliculata_contig16970_8480_1) or (P_canaliculata_contig3789_15350_1) or (P_canaliculata_contig6877_20328_1) or (P_canaliculata_contig6_19246_1) or (P_canaliculata_contig37046_15180_1) or (P_canaliculata_contig1006_126_1) or (P_canaliculata_contig21783_10739_1) or (P_canaliculata_contig372_15215_1) or (P_canaliculata_contig3333_14323_1) or (P_canaliculata_contig17003_8544_1) or (P_canaliculata_contig9406_23421_1) or (P_canaliculata_contig16882_8380_1) or (P_canaliculata_contig79296_21610_1) or (P_canaliculata_contig18268_9243_1) or (P_canaliculata_contig1807_9170_1) or (P_canaliculata_contig16316_7745_1) or (P_canaliculata_contig15551_6929_1) or (P_canaliculata_contig5031_17751_1) or (P_canaliculata_contig13663_4704_1) or (P_canaliculata_contig801_21732_1) or (P_canaliculata_contig101628_250_1) or (P_canaliculata_contig4_15753_1) or (P_canaliculata_contig7839_21531_1) or (P_canaliculata_contig2218_10885_1) or (P_canaliculata_contig154_6775_1) or (P_canaliculata_contig24172_11599_1) or (P_canaliculata_contig18658_9403_1) or (P_canaliculata_contig29574_13375_1) or (P_canaliculata_contig19972_9991_1) or (P_canaliculata_contig540_18302_1) or (P_canaliculata_contig17861_9043_1) or (P_canaliculata_contig3226_14069_1) or (P_canaliculata_contig644_19825_1) or (P_canaliculata_contig37547_15282_1) or (P_canaliculata_contig11433_1842_1) or (P_canaliculata_contig10243_385_1) or (P_canaliculata_contig11276_1640_1) or (P_canaliculata_contig45_16831_1) or (P_canaliculata_contig6138_19421_1) or (P_canaliculata_contig1325_4196_1) or (P_canaliculata_contig18294_9250_1) or (P_canaliculata_contig278_12812_1) or (P_canaliculata_contig1407_5252_1) or (P_canaliculata_contig24806_11823_1) or (P_canaliculata_contig5260_18120_1) or (P_canaliculata_contig60161_19293_1) or (P_canaliculata_contig1370_4766_1) or (P_canaliculata_contig97_23753_1) or (P_canaliculata_contig140_5165_1) or (P_canaliculata_contig128_3629_1) or (P_canaliculata_contig21028_10465_1) or (P_canaliculata_contig18528_9342_1) or (P_canaliculata_contig7775_21443_1) or (P_canaliculata_contig822_21982_1) or (P_canaliculata_contig25134_11980_1) or (P_canaliculata_contig778_21457_1) or (P_canaliculata_contig2014_10116_1) or (P_canaliculata_contig14711_5953_1) or (P_canaliculata_contig158_7209_1) or (P_canaliculata_contig7185_20739_1) or (P_canaliculata_contig1607_7515_1) or (P_canaliculata_contig8892_22748_1) or (P_canaliculata_contig18782_9456_1) or (P_canaliculata_contig17_8517_1) or (P_canaliculata_contig27189_12599_1) or (P_canaliculata_contig2241_10991_1) or (P_canaliculata_contig31053_13779_1) or (P_canaliculata_contig20630_10292_1) or (P_canaliculata_contig87_22541_1) or (P_canaliculata_contig130449_3951_1) or (P_canaliculata_contig1355_4552_1) or (P_canaliculata_contig14876_6161_1) or (P_canaliculata_contig39993_15747_1) or (P_canaliculata_contig4321_16459_1) or (P_canaliculata_contig23187_11279_1) or (P_canaliculata_contig5577_18559_1) or (P_canaliculata_contig706_20552_1) or (P_canaliculata_contig31422_13873_1) or (P_canaliculata_contig128_3626_1) or (P_canaliculata_contig2447_11697_1) or (P_canaliculata_contig976_23858_1) or (P_canaliculata_contig57168_18787_1) or (P_canaliculata_contig300_13515_1) or (P_canaliculata_contig6666_20074_1) or (P_canaliculata_contig1136_1736_1) or (P_canaliculata_contig112735_1637_1).
- a monoamide of a dicarboxylate + H2O => a dicarboxylate + ammonium in the cytosol. alpha-keto acid-omega-amidase, encoded by (P_canaliculata_contig42410_16297_1) or (P_canaliculata_contig18731_9428_1) or (P_canaliculata_contig407_15921_1) or (P_canaliculata_contig407_15921_1 and P_canaliculata_contig203_10177_1) or (P_canaliculata_contig203_10177_1) or (P_canaliculata_contig2147_10625_1 and P_canaliculata_contig18731_9428_1) or (P_canaliculata_contig2147_10625_1) or (P_canaliculata_contig203_10176_1) or (P_canaliculata_contig10659_878_1).
- H2O + a penicillin => a carboxylate + 6-aminopenicillanate in the cytosol. alpha-acylamino-beta-lactam acylhydrolase, encoded by P_canaliculata_contig113661_1742_1.